Organism: Xenorhabdus stockiae. Proteins placed by automatic annotation (unreviewed entries).

Sub-pathway: D-glyceraldehyde 3-phosphate and acetaldehyde from 2-deoxy-alpha-D-ribose 1-phosphate
Step 2 of 2: deoxyribose-phosphate aldolase (EC 4.1.2.4). Genes: deoC (Xsto_02405, A0A2D0KNX4)
  2-deoxy-D-ribose 5-phosphate = D-glyceraldehyde 3-phosphate + acetaldehyde [RHEA:12821]

Pathway: 2-deoxy-D-ribose 1-phosphate degradation (carbohydrate degradation) in Xenorhabdus stockiae.
